# C5-Branched dibasic acid metabolism - Nostoc carneum
KEGG pathway ncw00660
Organism: Nostoc carneum (Prokaryotes > Bacteria > Cyanobacteriota > Nostoc)
Derived from the reference map by orthology, which does not show that the pathway is active here.
Only part of this genome's gene assignments is listed here.
Class: Metabolism > Carbohydrate metabolism

## Reactions
(R)-2-Methylmalate <=> 2-Methylmaleate. (R)-2-Methylmalate <=> 2-Methylmaleate + H2O (R03896, EC 4.2.1.35). Catalysed by 3-isopropylmalate/(R)-2-methylmalate dehydratase small subunit: NIES2107_65700.
2-Methylmaleate <=> D-erythro-3-Methylmalate. 2-Methylmaleate + H2O <=> D-erythro-3-Methylmalate (R03898, EC 4.2.1.35). Catalysed by 3-isopropylmalate/(R)-2-methylmalate dehydratase small subunit: NIES2107_65700.
Pyruvate => (S)-2-Acetolactate. (S)-2-Acetolactate + CO2 <=> 2 Pyruvate (R00226, EC 2.2.1.6). Catalysed by acetolactate synthase I/III small subunit: ilvH (NIES2107_02040).
